EMBL GEMs Corynebacterium diphtheriae NCTC11397: Tyrosine, Tryptophan, and Phenylalanine Metabolism
Organism: Corynebacterium diphtheriae NCTC11397
17 reactions and 15 genes.
The model file names no subsystems; reactions are grouped by the subsystem or pathway that their identifiers have in BiGG, VMH, KEGG or MetaCyc, so a group may be only a fragment of its pathway.

reaction | equation | compartment | EC | gene rule | PMID
ANPRT: Anthranilate phosphoribosyltransferase | Anthranilate + 5-Phospho-alpha-D-ribose 1-diphosphate → Diphosphate + N-(5-Phospho-D-ribosyl)anthranilate | cytosol | 2.4.2.18 | trpD [WP_014319588_1] | -
PRAIi: Phosphoribosylanthranilate isomerase (irreversible) | N-(5-Phospho-D-ribosyl)anthranilate → 1-(2-Carboxyphenylamino)-1-deoxy-D-ribulose 5-phosphate | cytosol | 5.3.1.24 | trpCF [WP_014319589_1] or priA [WP_021335101_1] | -
IGPS: Indole-3-glycerol-phosphate synthase | 1-(2-Carboxyphenylamino)-1-deoxy-D-ribulose 5-phosphate + H+ → C'-(3-Indolyl)-glycerol 3-phosphate + CO2 + H2O | cytosol | 4.1.1.48 | trpC [WP_014317981_1] or trpCF [WP_014319589_1] | -
TRPS1: Tryptophan synthase (indoleglycerol phosphate) | C'-(3-Indolyl)-glycerol 3-phosphate + L-Serine → Glyceraldehyde 3-phosphate + H2O + L-Tryptophan | cytosol | 4.2.1.20 | - | -
DDPA: 3-deoxy-D-arabino-heptulosonate 7-phosphate synthetase | D-Erythrose 4-phosphate + H2O + Phosphoenolpyruvate → 2-Dehydro-3-deoxy-D-arabino-heptonate 7-phosphate + Phosphate | cytosol | 2.5.1.54 | AT687_RS07895 [WP_014310617_1] | -
DHQS: 3-dehydroquinate synthase | 2-Dehydro-3-deoxy-D-arabino-heptonate 7-phosphate → 3-Dehydroquinate + Phosphate | cytosol | 4.2.3.4 | aroB [WP_014316770_1] | -
DHQTi: 3-dehydroquinate dehydratase, irreversible | 3-Dehydroquinate → 3-Dehydroshikimate + H2O | cytosol | 4.2.1.10 | aroQ [WP_014319121_1] | -
SHK3Dr: Shikimate dehydrogenase | 3-Dehydroshikimate + H+ + Nicotinamide adenine dinucleotide phosphate - reduced ⇌ Nicotinamide adenine dinucleotide phosphate + Shikimate | cytosol | 1.1.1.282 | AT687_RS06515 [WP_014310472_1] or AT687_RS04425 [WP_014318914_1] | -
SHKK: Shikimate kinase | ATP + Shikimate → ADP + H+ + Shikimate 5-phosphate | cytosol | 2.7.1.71 | AT687_RS06505 [WP_014310471_1] | -
PSCVT: 3-phosphoshikimate 1-carboxyvinyltransferase | Phosphoenolpyruvate + Shikimate 5-phosphate ⇌ 5-O-(1-Carboxyvinyl)-3-phosphoshikimate + Phosphate | cytosol | 2.5.1.19 | aroA [WP_014318783_1] | -
CHORS: Chorismate synthase | 5-O-(1-Carboxyvinyl)-3-phosphoshikimate → Chorismate + Phosphate | cytosol | 4.2.3.5 | aroC [WP_014319122_1] | -
CHORM: Chorismate mutase | Chorismate → Prephenate | cytosol | 5.4.99.5 | - | -
PPND: Prephenate dehydrogenase | Nicotinamide adenine dinucleotide + Prephenate → 3-(4-Hydroxyphenyl)pyruvate + CO2 + Nicotinamide adenine dinucleotide - reduced | cytosol | 1.3.1.12 | AT687_RS00800 [WP_014318516_1] | -
TYRTA: Tyrosine transaminase | 2-Oxoglutarate + L-Tyrosine ⇌ 3-(4-Hydroxyphenyl)pyruvate + L-Glutamate | cytosol | 2.6.1.1, 2.6.1.5, 2.6.1.57 | - | -
PHETA1: Phenylalanine transaminase | 2-Oxoglutarate + L-Phenylalanine ⇌ L-Glutamate + Phenylpyruvate | cytosol | 2.6.1.9 | - | -
PPNDH: Prephenate dehydratase | H+ + Prephenate → CO2 + H2O + Phenylpyruvate | cytosol | 4.2.1.91 | pheA [WP_014319522_1] | -
TRPS2: Tryptophan synthase (indole) | Indole + L-Serine → H2O + L-Tryptophan | cytosol | 4.2.1.20 | trpB [WP_014319584_1] | -

Genes: trpD, aroC, AT687_RS07895, aroB, aroQ, trpC, trpCF, AT687_RS00800, pheA, priA, aroA, AT687_RS06515, AT687_RS04425, AT687_RS06505, trpB